Pathway: Nitrogen metabolism - Rugositalea oryzae
KEGG pathway rhz00910
Organism: Rugositalea oryzae (Prokaryotes > Bacteria > Alphaproteobacteria > Rugositalea)
Projected from a reference pathway through KEGG orthologs, so not all of it need apply to this organism.
Class: Metabolism > Energy metabolism

The biological process of the nitrogen cycle is a complex interplay among different microorganisms catalyzing different reactions, where nitrogen is found in various oxidation states ranging from +5 in nitrate to -3 in ammonia. The core nitrogen cycle involves four reduction pathways and two oxidation pathways. Nitrogen fixation is the process of reducing atmospheric molecular nitrogen to ammonia, a biologically useful reduced form incorporated into amino acids and other vital compounds. The ability of fixing atmospheric nitrogen by the nitrogenase enzyme complex is present in restricted prokaryotes (diazotrophs). The other reduction pathways are assimilatory nitrate reduction and dissimilatory nitrate reduction both for conversion to ammonia, and denitrification. Denitrification is a respiration in which nitrate or nitrite is reduced as a terminal electron acceptor under low oxygen or anoxic conditions, producing gaseous nitrogen compounds (N2, NO and N2O) to the atmosphere. The two oxidation pathways are nitrification and anaerobic ammonium oxidation (anammox). Nitrification is the oxidation of ammonia (NH3) with oxygen into nitrite followed by the oxidation of nitrite into nitrate. The first step is performed by ammonia-oxidizing microorganisms (e.g., Nitrosomonas and Nitrosococcus) and the second step by nitrite-oxidizing microorganisms (e.g., Nitrobacter). Anammox is a biochemical process of oxidizing ammonium (NH4+) into dinitrogen gas (N2) using nitrite as an electron acceptor. It occurs in the anammoxosome, a membrane bound compartment inside the cytoplasm, of anammox bacteria (e.g., Planctomycetes).

## Assimilatory nitrate reduction, nitrate => ammonia (module M00531, complete in this genome)
Step 1: Nitrate <=> Nitrite. Nitrite + Acceptor + H2O <=> Nitrate + Reduced acceptor (R00798, EC 1.7.99.-). Catalysed by nitrate reductase / nitrite oxidoreductase, alpha subunit: RHPLAN_30920; nitrate reductase / nitrite oxidoreductase, beta subunit: RHPLAN_30930; assimilatory nitrate reductase catalytic subunit: RHPLAN_53740; nitrate reductase gamma subunit: RHPLAN_30950.
Step 2: Nitrite => Ammonia. Ammonia + 3 NAD+ + 2 H2O <=> Nitrite + 3 NADH + 3 H+ (R00787, EC 1.7.1.4). Catalysed by nitrite reductase [NAD(P)H] small subunit: RHPLAN_18030; nitrite reductase [NAD(P)H] large subunit: RHPLAN_18020. Alternatively: Ammonia + 3 NADP+ + 2 H2O <=> Nitrite + 3 NADPH + 3 H+ (R00789, EC 1.7.1.4). Catalysed by nitrite reductase [NAD(P)H] small subunit: RHPLAN_18030; nitrite reductase [NAD(P)H] large subunit: RHPLAN_18020.

## Further reactions
Nitrate => Nitrite. Nitrate + Hydroquinone <=> Nitrite + Quinone + H2O (R09497, EC 1.7.5.1). Catalysed by nitrate reductase / nitrite oxidoreductase, alpha subunit: RHPLAN_30920; nitrate reductase / nitrite oxidoreductase, beta subunit: RHPLAN_30930; nitrate reductase gamma subunit: RHPLAN_30950.
Ammonia => L-Glutamine. ATP + L-Glutamate + Ammonia <=> ADP + Orthophosphate + L-Glutamine (R00253, EC 6.3.1.2). Catalysed by glutamine synthetase: RHPLAN_00630, RHPLAN_15980, RHPLAN_26430, RHPLAN_38390.
L-Glutamate <=> Ammonia. L-Glutamate + NAD+ + H2O <=> 2-Oxoglutarate + Ammonia + NADH + H+ (R00243, EC 1.4.1.2). Catalysed by glutamate dehydrogenase: RHPLAN_01870.
L-Glutamate <=> Ammonia. L-Glutamate + NADP+ + H2O <=> 2-Oxoglutarate + Ammonia + NADPH + H+ (R00248, EC 1.4.1.13). Catalysed by glutamate synthase (NADPH) large chain: RHPLAN_17130; glutamate synthase (NADPH) small chain: RHPLAN_17120.
L-Glutamine => L-Glutamate. 2 L-Glutamate + NADP+ <=> L-Glutamine + 2-Oxoglutarate + NADPH + H+ (R00114, EC 1.4.1.13). Catalysed by glutamate synthase (NADPH) large chain: RHPLAN_17130; glutamate synthase (NADPH) small chain: RHPLAN_17120.
CO2 => HCO3-. HCO3- + H+ <=> CO2 + H2O (R10092, EC 4.2.1.1). Catalysed by carbonic anhydrase: RHPLAN_04540, RHPLAN_25680; carbonic anhydrase: RHPLAN_43040.
HCO3- + Cyanate => Carbamate. Cyanate + H+ + HCO3- <=> CO2 + Carbamate (R03546, EC 4.2.1.104). Catalysed by cyanate lyase: RHPLAN_60060.
2-Nitropropane => Nitrite. Ethylnitronate + Oxygen + Reduced FMN <=> Acetaldehyde + Nitrite + FMN + H2O (R00025, EC 1.13.12.16). Catalysed by nitronate monooxygenase: RHPLAN_23710.
Nitrile => Ammonia. Nitrile + 2 H2O <=> Carboxylate + Ammonia (R00540, EC 3.5.5.1). Catalysed by nitrilase: RHPLAN_45640.

## Other genes on the map
RHPLAN_30910: nitrite extrusion protein NarK [K02575]
RHPLAN_53700: nitrate-binding protein NrtA [K15576]
RHPLAN_60090: cyanate ABC transporter, substrate binding protein [K15576]
RHPLAN_53710: nitrate ABC transporter, permease [K15577]
RHPLAN_60080: nitrate transport permease [K15577]
RHPLAN_53720: nitrate ABC transporter ATPases C and D [K15578; EC 7.3.2.4]
RHPLAN_60070: cyanate ABC transporter, ATP-binding protein [K15578; EC 7.3.2.4]

## Modules complete in this genome
Assimilatory nitrate reduction, nitrate => ammonia (M00531)
